Selenocysteinyl-tRNA(Sec) biosynthesis in Corynebacterium incognitum

Class: Aminoacyl-tRNA biosynthesis. Proteins placed by automatic annotation (unreviewed entries).

Sub-pathway: L-seryl-tRNA(Sec) from L-serine and tRNA(Sec)
Step 1 of 1: serine--tRNA ligase (EC 6.1.1.11). Genes: serS (H0194_04995, A0A7G7CRW6)
  tRNA(Sec) + L-serine + ATP = L-seryl-tRNA(Sec) + AMP + diphosphate + H(+) [RHEA:42580]
  tRNA(Ser) + L-serine + ATP = L-seryl-tRNA(Ser) + AMP + diphosphate + H(+) [RHEA:12292]
